Nitrogen metabolism - Allochromatium tepidum
KEGG pathway atep00910
Organism: Allochromatium tepidum (Prokaryotes > Bacteria > other Gammaproteobacteria > Allochromatium)
Derived from the reference map by orthology, which does not show that the pathway is active here.
Class: Metabolism > Energy metabolism

The biological process of the nitrogen cycle is a complex interplay among different microorganisms catalyzing different reactions, where nitrogen is found in various oxidation states ranging from +5 in nitrate to -3 in ammonia. The core nitrogen cycle involves four reduction pathways and two oxidation pathways. Nitrogen fixation is the process of reducing atmospheric molecular nitrogen to ammonia, a biologically useful reduced form incorporated into amino acids and other vital compounds. The ability of fixing atmospheric nitrogen by the nitrogenase enzyme complex is present in restricted prokaryotes (diazotrophs). The other reduction pathways are assimilatory nitrate reduction and dissimilatory nitrate reduction both for conversion to ammonia, and denitrification. Denitrification is a respiration in which nitrate or nitrite is reduced as a terminal electron acceptor under low oxygen or anoxic conditions, producing gaseous nitrogen compounds (N2, NO and N2O) to the atmosphere. The two oxidation pathways are nitrification and anaerobic ammonium oxidation (anammox). Nitrification is the oxidation of ammonia (NH3) with oxygen into nitrite followed by the oxidation of nitrite into nitrate. The first step is performed by ammonia-oxidizing microorganisms (e.g., Nitrosomonas and Nitrosococcus) and the second step by nitrite-oxidizing microorganisms (e.g., Nitrobacter). Anammox is a biochemical process of oxidizing ammonium (NH4+) into dinitrogen gas (N2) using nitrite as an electron acceptor. It occurs in the anammoxosome, a membrane bound compartment inside the cytoplasm, of anammox bacteria (e.g., Planctomycetes).

## Reactions
- Ammonia => L-Glutamine. ATP + L-Glutamate + Ammonia <=> ADP + Orthophosphate + L-Glutamine (R00253, EC 6.3.1.2). Catalysed by glutamine synthetase: glnA (Atep_26470).
- L-Glutamine => L-Glutamate. 2 L-Glutamate + 2 Oxidized ferredoxin <=> L-Glutamine + 2-Oxoglutarate + 2 Reduced ferredoxin + 2 H+ (R00021, EC 1.4.7.1). Catalysed by glutamate synthase (ferredoxin): gltB (Atep_03620).
- L-Glutamate <=> Ammonia. L-Glutamate + NADP+ + H2O <=> 2-Oxoglutarate + Ammonia + NADPH + H+ (R00248, EC 1.4.1.13). Catalysed by glutamate synthase (NADPH) small chain: Atep_03610.
- L-Glutamine => L-Glutamate. 2 L-Glutamate + NADP+ <=> L-Glutamine + 2-Oxoglutarate + NADPH + H+ (R00114, EC 1.4.1.13). Catalysed by glutamate synthase (NADPH) small chain: Atep_03610.
- CO2 => HCO3-. HCO3- + H+ <=> CO2 + H2O (R10092, EC 4.2.1.1). Catalysed by carbonic anhydrase: cynT (Atep_10340); carbonic anhydrase: Atep_15170; carbonic anhydrase: csoS3 (Atep_27140).
- Hydroxylamine => Ammonia. Ammonia + NAD+ + H2O <=> Hydroxylamine + NADH + H+ (R00143, EC 1.7.99.1). Catalysed by hydroxylamine reductase: hcp (Atep_00950).
